Predicted complex GJA3-SNX25
Organism: Homo sapiens
Complex Portal accession: CPX-10929

Components:
SNX25 (Sorting nexin-25, UniProt Q9H3E2)
GJA3 (Gap junction alpha-3 protein, UniProt Q9Y6H8)

hu.MAP: huMAP3_04297.1
Evidence: machine learning method evidence used in automatic assertion (ECO:0008004)